A KEGG organism pathway
Organism: Filifactor alocis (Prokaryotes > Bacteria > Clostridia > Filifactor)
Projected from a reference pathway through KEGG orthologs, so not all of it need apply to this organism.
Only part of this genome's gene assignments is listed here.

Reaction sequence 1
1. L-Glutamate => N-Acetyl-L-glutamate. Acetyl-CoA + L-Glutamate <=> CoA + N-Acetyl-L-glutamate (R00259, EC 2.3.1.1). Catalysed by glutamate N-acetyltransferase / amino-acid N-acetyltransferase: argJ (HMPREF0389_01568).
2. N-Acetyl-L-glutamate => N-Acetyl-L-glutamate 5-phosphate. ATP + N-Acetyl-L-glutamate <=> ADP + N-Acetyl-L-glutamate 5-phosphate (R02649, EC 2.7.2.8). Catalysed by acetylglutamate kinase: argB (HMPREF0389_01569).
3. N-Acetyl-L-glutamate 5-phosphate => N-Acetyl-L-glutamate 5-semialdehyde. N-Acetyl-L-glutamate 5-semialdehyde + Orthophosphate + NADP+ <=> N-Acetyl-L-glutamate 5-phosphate + NADPH + H+ (R03443, EC 1.2.1.38). Catalysed by N-acetyl-gamma-glutamyl-phosphate reductase: argC (HMPREF0389_01567).
4. N-Acetyl-L-glutamate 5-semialdehyde => N-Acetylornithine. N-Acetylornithine + 2-Oxoglutarate <=> N-Acetyl-L-glutamate 5-semialdehyde + L-Glutamate (R02283, EC 2.6.1.11). Catalysed by acetylornithine/N-succinyldiaminopimelate aminotransferase: argD (HMPREF0389_01570).
5. N-Acetylornithine <=> L-Ornithine. N-Acetylornithine + L-Glutamate <=> L-Ornithine + N-Acetyl-L-glutamate (R02282, EC 2.3.1.35). Catalysed by glutamate N-acetyltransferase / amino-acid N-acetyltransferase: argJ.

Further reactions
Ammonia => L-Glutamine. ATP + L-Glutamate + Ammonia <=> ADP + Orthophosphate + L-Glutamine (R00253, EC 6.3.1.2). Catalysed by glutamine synthetase: glnA (HMPREF0389_00474).
L-Glutamate <=> Ammonia. L-Glutamate + NAD+ + H2O <=> 2-Oxoglutarate + Ammonia + NADH + H+ (R00243, EC 1.4.1.2). Catalysed by glutamate dehydrogenase: gluD (HMPREF0389_01649), gluD (HMPREF0389_01716).
Ammonia <=> Carbamoyl phosphate. ATP + Ammonia + HCO3- <=> ADP + Carbamoyl phosphate + H2O (R00150, EC 2.7.2.2). Catalysed by carbamate kinase: arcC (HMPREF0389_00535).
L-Arginine <=> L-Citrulline. L-Arginine + H2O <=> L-Citrulline + Ammonia (R00552, EC 3.5.3.6). Catalysed by arginine deiminase: HMPREF0389_01353, arcA (HMPREF0389_01584).
L-Glutamine => Ammonia. L-Glutamine + H2O <=> L-Glutamate + Ammonia (R00256, EC 3.5.1.2). Catalysed by glutaminase: glsA (HMPREF0389_00568), glsA (HMPREF0389_01063).
2-Oxoglutarate => L-Glutamate. L-Aspartate + 2-Oxoglutarate <=> Oxaloacetate + L-Glutamate (R00355, EC 2.6.1.1). Catalysed by aspartate aminotransferase: HMPREF0389_00493, HMPREF0389_00952, HMPREF0389_01442.

Name of this pathway: Arginine biosynthesis - Filifactor alocis
KEGG pathway faa00220
Class: Metabolism > Amino acid metabolism

Modules complete in this genome
Ornithine biosynthesis, glutamate => ornithine (M00028)
